Organism: Vespula pensylvanica. Proteins placed by automatic annotation (unreviewed entries).

Member: alpha-1,3-mannosyl-glycoprotein 2-beta-N-acetylglucosaminyltransferase (EC 2.4.1.101). Genes: H0235_007102 (A0A834P416)
  N(4)-(alpha-D-Man-(1->3)-[alpha-D-Man-(1->3)-[alpha-D-Man-(1->6)]-alpha-D-Man-(1->6)]-beta-D-Man-(1->4)-beta-D-GlcNAc-(1->4)-beta-D-GlcNAc)-L-asparaginyl-[protein] (N-glucan mannose isomer 5A1,2) + UDP-N-acetyl-alpha-D-glucosamine = N(4)-{beta-D-GlcNAc-(1->2)-alpha-D-Man-(1->3)-[alpha-D-Man-(1->3)-[alpha-D-Man-(1->6)]-alpha-D-Man-(1->6)]-beta-D-Man-(1->4)-beta-D-GlcNAc-(1->4)-beta-D-GlcNAc}-L-asparaginyl-[protein] + UDP + H(+) [RHEA:11456]
Member: alpha-1,6-mannosyl-glycoprotein 2-beta-N-acetylglucosaminyltransferase (EC 2.4.1.143). Genes: H0235_015899 (A0A834K4U1)
  an N(4)-{beta-D-GlcNAc-(1->2)-alpha-D-Man-(1->3)-[alpha-D-Man-(1->6)]-beta-D-Man-(1->4)-beta-D-GlcNAc-(1->4)-beta-D-GlcNAc}-L-asparaginyl-[protein] + UDP-N-acetyl-alpha-D-glucosamine = N(4)-{beta-D-GlcNAc-(1->2)-alpha-D-Man-(1->3)-[beta-D-GlcNAc-(1->2)-alpha-D-Man-(1->6)]-beta-D-Man-(1->4)-beta-D-GlcNAc-(1->4)-beta-D-GlcNAc}-L-asparaginyl-[protein] + UDP + H(+) [RHEA:12941]
Member: glycoprotein 6-alpha-L-fucosyltransferase (EC 2.4.1.68). Genes: H0235_002805 (A0A834PAA3)
  N(4)-{beta-D-GlcNAc-(1->2)-alpha-D-Man-(1->3)-[beta-D-GlcNAc-(1->2)-alpha-D-Man-(1->6)]-beta-D-Man-(1->4)-beta-D-GlcNAc-(1->4)-beta-D-GlcNAc}-L-asparaginyl-[protein] + GDP-beta-L-fucose = an N(4)-{beta-D-GlcNAc-(1->2)-alpha-D-Man-(1->3)-[beta-D-GlcNAc-(1->2)-alpha-D-Man-(1->6)]-beta-D-Man-(1->4)-beta-D-GlcNAc-(1->4)-[alpha-L-Fuc-(1->6)]-beta-D-GlcNAc}-L-asparaginyl-[protein] + GDP + H(+) [RHEA:12985]
Member: UDP-N-acetylglucosamine--dolichyl-phosphate N-acetylglucosaminephosphotransferase (EC 2.7.8.15). Genes: H0235_002143 (A0A834P9L9)
  a di-trans,poly-cis-dolichyl phosphate + UDP-N-acetyl-alpha-D-glucosamine = an N-acetyl-alpha-D-glucosaminyl-diphospho-di-trans,poly-cis-dolichol + UMP [RHEA:13289]
Member: dolichyldiphosphatase (EC 3.6.1.43). Genes: H0235_000400 (A0A834PE83)
  a di-trans,poly-cis-dolichyl diphosphate + H2O = a di-trans,poly-cis-dolichyl phosphate + phosphate + H(+) [RHEA:14385]
Member: dolichyl-phosphate-mannose--protein mannosyltransferase (EC 2.4.1.109). Genes: H0235_014899 (A0A834NBS2), H0235_011448 (A0A834NRY4)
  a di-trans,poly-cis-dolichyl beta-D-mannosyl phosphate + L-seryl-[protein] = 3-O-(alpha-D-mannosyl)-L-seryl-[protein] + a di-trans,poly-cis-dolichyl phosphate + H(+) [RHEA:17377]
  a di-trans,poly-cis-dolichyl beta-D-mannosyl phosphate + L-threonyl-[protein] = 3-O-(alpha-D-mannosyl)-L-threonyl-[protein] + a di-trans,poly-cis-dolichyl phosphate + H(+) [RHEA:53396]
Member: dolichyl-diphosphooligosaccharide--protein glycotransferase (EC 2.4.99.18). Genes: H0235_018068 (A0A834MZM8), H0235_004113 (A0A834UFR0)
  a di-trans,poly-cis-dolichyl diphosphooligosaccharide + L-asparaginyl-[protein] = N(4)-(oligosaccharide-(1->4)-N-acetyl-beta-D-glucosaminyl-(1->4)-N-acetyl-beta-D-glucosaminyl)-L-asparaginyl-[protein] + a di-trans,poly-cis-dolichyl diphosphate + H(+) [RHEA:22980]
Member: galactosylgalactosylxylosylprotein 3-beta-glucuronosyltransferase (EC 2.4.1.135). Genes: H0235_013185 (A0A834KSN8)
  3-O-(beta-D-galactosyl-(1->3)-beta-D-galactosyl-(1->4)-beta-D-xylosyl)-L-seryl-[protein] + UDP-alpha-D-glucuronate = 3-O-(beta-D-GlcA-(1->3)-beta-D-Gal-(1->3)-beta-D-Gal-(1->4)-beta-D-Xyl)-L-seryl-[protein] + UDP + H(+) [RHEA:24168]
Member: GDP-Man:Man2GlcNAc2-PP-dolichol alpha-1,6-mannosyltransferase (EC 2.4.1.257); GDP-Man:Man1GlcNAc2-PP-dolichol alpha-1,3-mannosyltransferase (EC 2.4.1.132). Genes: H0235_008821 (A0A834P0Q8)
  an alpha-D-Man-(1->3)-beta-D-Man-(1->4)-beta-D-GlcNAc-(1->4)-alpha-D-GlcNAc-diphospho-di-trans,poly-cis-dolichol + GDP-alpha-D-mannose = an alpha-D-Man-(1->3)-[alpha-D-Man-(1->6)]-beta-D-Man-(1->4)-beta-D-GlcNAc-(1->4)-alpha-D-GlcNAc-diphospho-di-trans,poly-cis-dolichol + GDP + H(+) [RHEA:29519]
  a beta-D-Man-(1->4)-beta-D-GlcNAc-(1->4)-alpha-D-GlcNAc-diphospho-di-trans,poly-cis-dolichol + GDP-alpha-D-mannose = an alpha-D-Man-(1->3)-beta-D-Man-(1->4)-beta-D-GlcNAc-(1->4)-alpha-D-GlcNAc-diphospho-di-trans,poly-cis-dolichol + GDP + H(+) [RHEA:29515]
Member: GDP-Man:Man3GlcNAc2-PP-dolichol alpha-1,2-mannosyltransferase (EC 2.4.1.131). Genes: H0235_008480 (A0A834P064)
  an alpha-D-Man-(1->3)-[alpha-D-Man-(1->6)]-beta-D-Man-(1->4)-beta-D-GlcNAc-(1->4)-alpha-D-GlcNAc-diphospho-di-trans,poly-cis-dolichol + 2 GDP-alpha-D-mannose = an alpha-D-Man-(1->2)-alpha-D-Man-(1->2)-alpha-D-Man-(1->3)-[alpha-D-Man-(1->6)]-beta-D-Man-(1->4)-beta-D-GlcNAc-(1->4)-alpha-D-GlcNAc-diphospho-di-trans,poly-cis-dolichol + 2 GDP + 2 H(+) [RHEA:29523]
Member: dolichyl-P-Man:Man7GlcNAc2-PP-dolichol alpha-1,6-mannosyltransferase (EC 2.4.1.260). Genes: H0235_009470 (A0A834U8H9)
  an alpha-D-Man-(1->2)-alpha-D-Man-(1->2)-alpha-D-Man-(1->3)-[alpha-D-Man-(1->2)-alpha-D-Man-(1->3)-alpha-D-Man-(1->6)]-beta-D-Man-(1->4)-beta-D-GlcNAc-(1->4)-alpha-D-GlcNAc-diphospho-di-trans,poly-cis-dolichol + a di-trans,poly-cis-dolichyl beta-D-mannosyl phosphate = an alpha-D-Man-(1->2)-alpha-D-Man-(1->2)-alpha-D-Man-(1->3)-[alpha-D-Man-(1->2)-alpha-D-Man-(1->3)-[alpha-D-Man-(1->6)]-alpha-D-Man-(1->6)]-beta-D-Man-(1->4)-beta-D-GlcNAc-(1->4)-alpha-D-GlcNAc-diphospho-di-trans,poly-cis-dolichol + a di-trans,poly-cis-dolichyl phosphate + H(+) [RHEA:29535]
Member. Genes: H0235_009876 (A0A834U8W0)
  3-O-[beta-D-Xyl-(1->4)-Rib-ol-P-Rib-ol-P-3-beta-D-GalNAc-(1->3)-beta-D-GlcNAc-(1->4)-(O-6-P-alpha-D-Man)]-Thr-[protein] + UDP-alpha-D-glucuronate = 3-O-[beta-D-GlcA-(1->3)-beta-D-Xyl-(1->4)-Rib-ol-P-Rib-ol-P-3-beta-D-GalNAc-(1->3)-beta-D-GlcNAc-(1->4)-(O-6-P-alpha-D-Man)]-Thr-[protein] + UDP + H(+) [RHEA:46860]
Member: polypeptide N-acetylgalactosaminyltransferase (EC 2.4.1.41). Genes: H0235_016832 (A0A834JTT5), H0235_010324 (A0A834NWQ3), H0235_008445 (A0A834P0J4)
  L-threonyl-[protein] + UDP-N-acetyl-alpha-D-galactosamine = a 3-O-[N-acetyl-alpha-D-galactosaminyl]-L-threonyl-[protein] + UDP + H(+) [RHEA:52424]
  L-seryl-[protein] + UDP-N-acetyl-alpha-D-galactosamine = a 3-O-[N-acetyl-alpha-D-galactosaminyl]-L-seryl-[protein] + UDP + H(+) [RHEA:23956]
Member: ditrans,polycis-polyprenyl diphosphate synthase [(2E,6E)-farnesyl diphosphate specific] (EC 2.5.1.87). Genes: H0235_006768 (A0A834P3D6)
  n isopentenyl diphosphate + (2E,6E)-farnesyl diphosphate = a di-trans,poly-cis-polyprenyl diphosphate + n diphosphate [RHEA:53008]
Member: dolichyl-phosphate-mannose--protein mannosyltransferase (EC 2.4.1.109). Genes: H0235_015217 (A0A834KDF8), H0235_007711 (A0A834P1S6), H0235_000883 (A0A834PF25)
  a di-trans,poly-cis-dolichyl beta-D-mannosyl phosphate + L-threonyl-[protein] = 3-O-(alpha-D-mannosyl)-L-threonyl-[protein] + a di-trans,poly-cis-dolichyl phosphate + H(+) [RHEA:53396]
  a di-trans,poly-cis-dolichyl beta-D-mannosyl phosphate + L-seryl-[protein] = 3-O-(alpha-D-mannosyl)-L-seryl-[protein] + a di-trans,poly-cis-dolichyl phosphate + H(+) [RHEA:17377]
Member. Genes: H0235_015886 (A0A834K492)
  N(4)-(alpha-D-Man-(1->2)-alpha-D-Man-(1->2)-alpha-D-Man-(1->3)-[alpha-D-Man-(1->2)-alpha-D-Man-(1->3)-[alpha-D-Man-(1->2)-alpha-D-Man-(1->6)]-alpha-D-Man-(1->6)]-beta-D-Man-(1->4)-beta-D-GlcNAc-(1->4)-beta-D-GlcNAc)-L-asparaginyl-[protein] (N-glucan mannose isomer 9A1,2,3B1,2,3) + UDP-alpha-D-glucose = N(4)-(alpha-D-Glc-(1->3)-alpha-D-Man-(1->2)-alpha-D-Man-(1->2)-alpha-D-Man-(1->3)-[alpha-D-Man-(1->2)-alpha-D-Man-(1->3)-[alpha-D-Man-(1->2)-alpha-D-Man-(1->6)]-alpha-D-Man-(1->6)]-beta-D-Man-(1->4)-beta-D-GlcNAc-(1->4)-beta-D-GlcNAc)-L-asparaginyl-[protein] + UDP + H(+) [RHEA:61304]
Member: peptide-O-fucosyltransferase (EC 2.4.1.221). Genes: H0235_015527 (A0A834KAH5)
  L-seryl-[protein] + GDP-beta-L-fucose = 3-O-(alpha-L-fucosyl)-L-seryl-[protein] + GDP + H(+) [RHEA:63644]
  L-threonyl-[protein] + GDP-beta-L-fucose = 3-O-(alpha-L-fucosyl)-L-threonyl-[protein] + GDP + H(+) [RHEA:70491]
Member: polyprenal reductase (EC 1.3.1.94). Genes: H0235_004860 (A0A834P870)
  a di-trans,poly-cis-dolichal + NADP(+) = a di-trans,poly-cis-polyprenal + NADPH + H(+) [RHEA:80727]
Other members. Genes: H0235_017633 (A0A834JL26), H0235_015102 (A0A834KCY0), H0235_013087 (A0A834KZS3), H0235_016707 (A0A834N555), H0235_015852 (A0A834N8V6), H0235_014728 (A0A834NF64), H0235_012573 (A0A834NR89), H0235_010895 (A0A834NXS9), H0235_007921 (A0A834P271), H0235_006668 (A0A834P3I7), H0235_005462 (A0A834P4S2), H0235_005044 (A0A834P890), H0235_003157 (A0A834PBD8), H0235_003897 (A0A834PCP1), H0235_003818 (A0A834PCR5), H0235_000017 (A0A834PCZ2), H0235_012433 (A0A834U4E4), H0235_012450 (A0A834U4J1), H0235_009383 (A0A834U8E0), H0235_007698 (A0A834UA16), H0235_006870 (A0A834UAR8)

Pathway: protein glycosylation (protein modification) in Vespula pensylvanica.
